Organism: Selaginella moellendorffii
Source: MapMan bin assignment (PLAZA 5.0)

Genes assigned to this bin (1):
- SMO143G0289

MapMan bin: RNA biosynthesis > RNA polymerase II-dependent transcription > transcription initiation > TFIIh basal transcription factor complex > CAK kinase module > cyclin-dependent kinase component
Identifier: 15.3.3.5.2.2
Parent bin: RNA biosynthesis > RNA polymerase II-dependent transcription > transcription initiation > TFIIh basal transcription factor complex > CAK kinase module
